Organism: Lasallia pustulata. Proteins placed by automatic annotation (unreviewed entries).

Sub-pathway: succinate from succinyl-CoA (ligase route)
Step 1 of 1: succinate--CoA ligase (ADP-forming) (EC 6.2.1.5). Genes: A0A1W5CY42, A0A1W5D3S3
  succinate + ATP + CoA = succinyl-CoA + ADP + phosphate [RHEA:17661]

Sub-pathway: fumarate from succinate (eukaryal route)
Step 1 of 1: succinate dehydrogenase (EC 1.3.5.1). Genes: A0A1W5CW68, A0A1W5DC49
  a quinone + succinate = fumarate + a quinol [RHEA:40523]

Not placed at a step:
Other members. Genes: A0A1W5D4P7

Pathway: tricarboxylic acid cycle (carbohydrate metabolism) in Lasallia pustulata.
